Cysteine and methionine metabolism - Desulfovibrio fairfieldensis
KEGG pathway dfi00270
Organism: Desulfovibrio fairfieldensis (Prokaryotes > Bacteria > Thermodesulfobacteriota > Desulfovibrio)
The steps and any description are KEGG's general ones. This genome's genes are matched to them by orthology.
Class: Metabolism > Amino acid metabolism

Cysteine biosynthesis, serine => cysteine (module M00021, complete in this genome):
1. L-Serine <=> O-Acetyl-L-serine. L-Serine + Acetyl-CoA <=> O-Acetyl-L-serine + CoA (R00586, EC 2.3.1.30). Catalysed by serine O-acetyltransferase: AXF13_15470.
2. O-Acetyl-L-serine + Hydrogen sulfide => L-Cysteine. O-Acetyl-L-serine + Hydrogen sulfide <=> L-Cysteine + Acetate (R00897, EC 2.5.1.47). Catalysed by cysteine synthase: AXF13_12885.

Methionine biosynthesis, aspartate => homoserine => methionine (module M00017, partly present):
1. L-Aspartate => 4-Phospho-L-aspartate. ATP + L-Aspartate <=> ADP + 4-Phospho-L-aspartate (R00480, EC 2.7.2.4). Catalysed by aspartate kinase: AXF13_06065.
2. 4-Phospho-L-aspartate => L-Aspartate 4-semialdehyde. L-Aspartate 4-semialdehyde + Orthophosphate + NADP+ <=> 4-Phospho-L-aspartate + NADPH + H+ (R02291, EC 1.2.1.11). Catalysed by aspartate-semialdehyde dehydrogenase: AXF13_12750.
3. L-Aspartate 4-semialdehyde <=> L-Homoserine. L-Homoserine + NAD+ <=> L-Aspartate 4-semialdehyde + NADH + H+ (R01773, EC 1.1.1.3). Catalysed by homoserine dehydrogenase: AXF13_13025. Alternatively: L-Homoserine + NADP+ <=> L-Aspartate 4-semialdehyde + NADPH + H+ (R01775, EC 1.1.1.3). Catalysed by homoserine dehydrogenase: AXF13_13025.
4. L-Homoserine <=> O-Succinyl-L-homoserine. Succinyl-CoA + L-Homoserine <=> CoA + O-Succinyl-L-homoserine (R01777, EC 2.3.1.46). Catalysed by homoserine O-succinyltransferase/O-acetyltransferase: AXF13_07545.
5. O-Succinyl-L-homoserine => L-Cystathionine. Reaction R03260. No gene is listed for this step.
6. From the product of step 3: L-Homoserine => O-Phospho-L-homoserine. Reaction R01771. No gene is listed for this step.
7. O-Phospho-L-homoserine => L-Cystathionine. Reaction R13363. No gene is listed for this step.
8. L-Cystathionine => L-Homocysteine. Reaction R01286. No gene is listed for this step.
9. L-Homocysteine => L-Methionine. 5-Methyltetrahydrofolate + L-Homocysteine <=> Tetrahydrofolate + L-Methionine (R00946, EC 2.1.1.13). Catalysed by 5-methyltetrahydrofolate--homocysteine methyltransferase: AXF13_05480. Alternatively: 5-Methyltetrahydropteroyltri-L-glutamate + L-Homocysteine <=> Tetrahydropteroyltri-L-glutamate + L-Methionine (R04405, EC 2.1.1.14). Catalysed by 5-methyltetrahydropteroyltriglutamate--homocysteine methyltransferase: AXF13_14370.

Methionine degradation (module M00035, partly present):
1. L-Methionine => S-Adenosyl-L-methionine. Orthophosphate + Diphosphate + S-Adenosyl-L-methionine <=> ATP + L-Methionine + H2O (R00177, EC 2.5.1.6). Catalysed by S-adenosylmethionine synthetase: AXF13_14355.
2. S-Adenosyl-L-methionine => S-Adenosyl-L-homocysteine. S-Adenosyl-L-methionine + DNA cytosine <=> S-Adenosyl-L-homocysteine + 5-Methylcytosine in DNA (R04858, EC 2.1.1.37). Catalysed by DNA (cytosine-5)-methyltransferase 1: AXF13_04655, AXF13_08010, AXF13_08115.
3. S-Adenosyl-L-homocysteine => L-Homocysteine. S-Adenosyl-L-homocysteine + H2O <=> Adenosine + L-Homocysteine (R00192, EC 3.13.2.1). Catalysed by adenosylhomocysteinase: AXF13_13860.
4. L-Serine + L-Homocysteine => L-Cystathionine. Reaction R01290. No gene is listed for this step.

Further reactions:
  5'-Methylthioadenosine => S-Methyl-5-thio-D-ribose 1-phosphate. 5'-Methylthioadenosine + Orthophosphate <=> Adenine + S-Methyl-5-thio-D-ribose 1-phosphate (R01402, EC 2.4.2.28). Catalysed by purine-nucleoside/S-methyl-5'-thioadenosine phosphorylase / adenosine deaminase: AXF13_08860.
  S-Methyl-5-thio-D-ribose 1-phosphate <=> S-Methyl-5-thio-D-ribulose 1-phosphate (R04420, EC 5.3.1.23). Catalysed by methylthioribose-1-phosphate isomerase: mtnA (AXF13_13070).
  Methanethiol => L-Methionine. O-Acetyl-L-homoserine + Methanethiol <=> L-Methionine + Acetate (R00651, EC 2.5.1.49). Catalysed by O-acetylhomoserine (thiol)-lyase: AXF13_05355, AXF13_08535.
  5'-Methylthioadenosine => 5'-S-Methyl-5'-thioinosine. 5'-Methylthioadenosine + H2O <=> 5'-S-Methyl-5'-thioinosine + Ammonia (R09660, EC 3.5.4.31). Catalysed by 5-methylthioadenosine/S-adenosylhomocysteine deaminase: AXF13_02345.
  S-Inosyl-L-homocysteine => S-Adenosyl-L-homocysteine. S-Adenosyl-L-homocysteine + H2O <=> S-Inosyl-L-homocysteine + Ammonia (R00193, EC 3.5.4.28). Catalysed by 5-methylthioadenosine/S-adenosylhomocysteine deaminase: AXF13_02345.
  L-Homoserine => O-Acetyl-L-homoserine. Acetyl-CoA + L-Homoserine <=> CoA + O-Acetyl-L-homoserine (R01776, EC 2.3.1.31). Catalysed by homoserine O-succinyltransferase/O-acetyltransferase: AXF13_07545.
  O-Acetyl-L-homoserine => L-Homocysteine. O-Acetyl-L-homoserine + Hydrogen sulfide <=> L-Homocysteine + Acetate (R01287, EC 2.5.1.49). Catalysed by O-acetylhomoserine (thiol)-lyase: AXF13_05355, AXF13_08535.
  O-Acetyl-L-homoserine => L-Homocysteine. O-Acetyl-L-homoserine + Thiosulfate + Thioredoxin + H+ <=> L-Homocysteine + Sulfite + Thioredoxin disulfide + Acetate (R02026). Catalysed by O-acetylhomoserine (thiol)-lyase: AXF13_05355, AXF13_08535.
  2-Oxobutanoate <=> (S)-2-Aminobutanoate. (S)-2-Aminobutanoate + 2-Oxoglutarate <=> 2-Oxobutanoate + L-Glutamate (R10991, EC 2.6.1.42). Catalysed by branched-chain amino acid aminotransferase: AXF13_11265, AXF13_12755.
  3-Sulfino-L-alanine => 3-Sulfinylpyruvate. 3-Sulfino-L-alanine + 2-Oxoglutarate <=> 3-Sulfinylpyruvate + L-Glutamate (R02619, EC 2.6.1.1). Catalysed by aspartate aminotransferase: AXF13_13335; aspartate aminotransferase: AXF13_12630.
  L-Cysteine <=> Mercaptopyruvate. L-Cysteine + 2-Oxoglutarate <=> Mercaptopyruvate + Glutamate (R00896, EC 2.6.1.1). Catalysed by aspartate aminotransferase: AXF13_13335; aspartate aminotransferase: AXF13_12630.
  L-Cysteate <=> 3-Sulfopyruvate. L-Cysteate + 2-Oxoglutarate <=> 3-Sulfopyruvate + L-Glutamate (R02433, EC 2.6.1.1). Catalysed by aspartate aminotransferase: AXF13_13335; aspartate aminotransferase: AXF13_12630.
  L-Cysteine <=> D-Cysteine (R00903, EC 5.1.1.10). Catalysed by amino-acid racemase: AXF13_11875.
  D-Cysteine => Pyruvate. D-Cysteine + H2O <=> Hydrogen sulfide + Ammonia + Pyruvate (R01874, EC 4.4.1.15). Catalysed by D-cysteine desulfhydrase: AXF13_09690, AXF13_11985.
  L-Serine => Dehydroalanine. L-Serine <=> Dehydroalanine + H2O (R00590, EC 4.3.1.17). Catalysed by L-serine dehydratase: AXF13_13170.
  O-Phospho-L-serine => L-Cysteine. O-Phospho-L-serine + Hydrogen sulfide <=> L-Cysteine + Orthophosphate (R07274, EC 2.5.1.47). Catalysed by cysteine synthase: AXF13_12885.
  (2R)-3-Sulfolactate => HSO3- + Pyruvate. (2R)-3-Sulfolactate <=> Pyruvate + HSO3- (R07633, EC 4.4.1.24). Catalysed by (2R)-sulfolactate sulfo-lyase subunit alpha: AXF13_13575; (2R)-sulfolactate sulfo-lyase subunit beta: AXF13_13580.

Modules complete in this genome:
  Cysteine biosynthesis, serine => cysteine (M00021)
